Organism: Rattus norvegicus (translated from human by orthology)
Modification: phosphorylation
Evidence: text mining, prediction, high-throughput screens or automatic expansion of pathway diagrams; not curated as such by hand; the effect may be indirect

Proteins and sites reported downstream:
Kdr: Tyr1171 [REACH; PMID 33239293]

Upstream protein: Nr2f2
Protein name: COUP transcription factor 2